Mycolic acid biosynthesis in Streptomyces montanus

Class: Lipid metabolism. Proteins placed by automatic annotation (unreviewed entries).

Member: enoyl-[acyl-carrier-protein] reductase (NADH) (EC 1.3.1.9). Genes: fabI (FE633_36330, A0A5R9FLL3)
  a 2,3-saturated acyl-[ACP] + NAD(+) = a (2E)-enoyl-[ACP] + NADH + H(+) [RHEA:10240]
